Pathway: Ferroptosis - Taeniopygia guttata (zebra finch)
KEGG pathway tgu04216
Organism: Taeniopygia guttata (zebra finch) (Eukaryotes > Animals > Birds > Passeriformes)
Projected from a reference pathway through KEGG orthologs, so not all of it need apply to this organism.
Class: Cellular Processes > Cell growth and death

## Interactions and regulation (reference wiring, genes placed by orthology)
Erastin inhibits the complex of SLC7A11L/SLC7A11 + SLC3A2.
Sorafenib (USAN/INN) inhibits the complex of SLC7A11L/SLC7A11 + SLC3A2.
L-Glutamate inhibits the complex of SLC7A11L/SLC7A11 + SLC3A2.
Sulfasalazine (USP/INN) inhibits the complex of SLC7A11L/SLC7A11 + SLC3A2.
SLC3A2 binds SLC7A11L/SLC7A11.
RSL3 inhibits GPX4.
Fe3+ binds TF.
TF binds TFRC.
TFRC binds TF.
PCBP2 binds Fe2+.
VDAC2 group (VDAC2, VDAC3, 116807251 [VDAC2], 116807250 [VDAC3]) indirectly activates Hydroxyl radical/Hydrogen peroxide.
CYBB indirectly activates Hydroxyl radical/Hydrogen peroxide.
Fe3+ binds FTH1.
NCOA4 binds FTH1.

## Genes
HMOX1 (100226348): heme oxygenase 1 [K00510; EC 1.14.14.18]
FTH1 (100190515): ferritin heavy chain [K00522; EC 1.16.3.1]
SAT1 (100190555): diamine N-acetyltransferase [K00657; EC 2.3.1.57]
ACSL5 (100217956): long-chain-fatty-acid--CoA ligase 5 [K01897; EC 6.2.1.3]
ACSL3 (100227254): long-chain-fatty-acid--CoA ligase 3 [K01897; EC 6.2.1.3]
ACSL1 (100228952): long-chain-fatty-acid--CoA ligase 1 [K01897; EC 6.2.1.3]
ACSL4 (100229322): long-chain-fatty-acid--CoA ligase 4 isoform X2 [K01897; EC 6.2.1.3]
ACSL6 (100229545): long-chain-fatty-acid--CoA ligase 6 isoform X1 [K01897; EC 6.2.1.3]
GPX4 (100190423): phospholipid-hydroperoxide glutathione peroxidase [K05361; EC 1.11.1.12]
PRNP (115498155): major prion protein homolog [K05634]
TFRC (100219280): transferrin receptor protein 1 isoform X1 [K06503]
SLC3A2 (115492065): LOW QUALITY PROTEIN: 4F2 cell-surface antigen heavy chain [K06519]
ATG7 (100229797): ubiquitin-like modifier-activating enzyme ATG7 isoform X1 [K08337]
ATG5 (100227318): autophagy protein 5 isoform X1 [K08339]
NCOA4 (100224140): nuclear receptor coactivator 4 [K09289]
STEAP3 (100225695): metalloreductase STEAP3 isoform X1 [K10142; EC 1.16.1.-]
MAP1LC3B (100190519): microtubule-associated proteins 1A/1B light chain 3B [K10435]
MAP1LC3A (100190629): microtubule-associated proteins 1A/1B light chain 3A [K10435]
MAP1LC3C (100228868): microtubule-associated proteins 1A/1B light chain 3C [K10435]
116806597: microtubule-associated proteins 1A/1B light chain 3A [K10435]
GCLC (100218278): glutamate---cysteine ligase catalytic subunit [K11204; EC 6.3.2.2]
GCLM (100231189): glutamate---cysteine ligase regulatory subunit [K11205]
PCBP2 (100232514): poly(rC)-binding protein 2 isoform X1 [K13162]
LPCAT3 (100225934): lysophospholipid acyltransferase 5 [K13515; EC 2.3.1.23, 2.3.1.-]
CP (100218872): ceruloplasmin isoform X1 [K13624; EC 1.16.3.1]
SLC7A11L (100220148): cystine/glutamate transporter [K13869]
SLC7A11 (100223276): cystine/glutamate transporter isoform X1 [K13869]
SLC40A1 (100190100): solute carrier family 40 member 1 isoform X1 [K14685]
SLC39A8 (100217712): zinc transporter ZIP8 [K14714]
SLC39A14 (100219649): zinc transporter ZIP14 isoform X1 [K14720]
TF (100231086): serotransferrin [K14736]
VDAC2 (100221276): voltage-dependent anion-selective channel protein 2 [K15040]
116807251: voltage-dependent anion-selective channel protein 3-like [K15040]
VDAC3 (100190491): voltage-dependent anion-selective channel protein 3 [K15041]
116807250: voltage-dependent anion-selective channel protein 3-like [K15041]
VDAC3 (116809215): voltage-dependent anion-selective channel protein 3 [K15041]
115491394: natural resistance-associated macrophage protein 2 [K21398]
CYBB (100225149): cytochrome b-245 heavy chain [K21421; EC 1.-.-.-]
GSS (100227805): glutathione synthetase isoform X1 [K21456; EC 6.3.2.3]
